Organism: Malassezia sympodialis ATCC 42132. Proteins placed by automatic annotation (unreviewed entries).

Sub-pathway: D-ribose 5-phosphate from D-ribulose 5-phosphate (non-oxidative stage)
Step 1 of 1: ribose-5-phosphate isomerase (EC 5.3.1.6). Genes: MSYG_4483 (A0A1M8ACR9)
  aldehydo-D-ribose 5-phosphate = D-ribulose 5-phosphate [RHEA:14657]

Sub-pathway: D-glyceraldehyde 3-phosphate and beta-D-fructose 6-phosphate from D-ribose 5-phosphate and D-xylulose 5-phosphate (non-oxidative stage)
Step 2 of 3: transaldolase (EC 2.2.1.2). Genes: TAL1 (MSYG_3593, M5ECC1)
  D-sedoheptulose 7-phosphate + D-glyceraldehyde 3-phosphate = D-erythrose 4-phosphate + beta-D-fructose 6-phosphate [RHEA:17053]

Sub-pathway: D-ribulose 5-phosphate from D-glucose 6-phosphate (oxidative stage)
Step 1 of 3: glucose-6-phosphate dehydrogenase (NADP(+)) (EC 1.1.1.49); glucose-6-phosphate dehydrogenase [NAD(P)(+)] (EC 1.1.1.363). Genes: ZWF1 (MSYG_4380, A0A1M8AC15)
  D-glucose 6-phosphate + NADP(+) = 6-phospho-D-glucono-1,5-lactone + NADPH + H(+) [RHEA:15841]
Step 2 of 3: 6-phosphogluconolactonase (EC 3.1.1.31). Genes: MSYG_0092 (A0A1M8A000)
  6-phospho-D-glucono-1,5-lactone + H2O = 6-phospho-D-gluconate + H(+) [RHEA:12556]
Step 3 of 3: phosphogluconate dehydrogenase (NADP(+)-dependent, decarboxylating) (EC 1.1.1.44). Genes: GND2 (MSYG_3452, A0A1M8A9S6)
  6-phospho-D-gluconate + NADP(+) = D-ribulose 5-phosphate + CO2 + NADPH [RHEA:10116]

Sub-pathway: D-xylulose 5-phosphate from D-ribulose 5-phosphate (non-oxidative stage)
Step 1 of 1: ribulose-phosphate 3-epimerase (EC 5.1.3.1). Genes: RPE1 (MSYG_0274, A0A1M8A0H1)
  D-ribulose 5-phosphate = D-xylulose 5-phosphate [RHEA:13677]

Pathway: pentose phosphate pathway (carbohydrate degradation) in Malassezia sympodialis ATCC 42132.
